MapMan bin: Protein homeostasis > protein storage > vegetative storage protein activities
Species: Chenopodium quinoa
Database: MapMan bin assignment (MapMan store resource 546)
Identifier: 19.5.2
Parent bin: Protein homeostasis > protein storage
Child terms with annotated genes: Protein homeostasis > protein storage > vegetative storage protein activities > acid phosphatase storage protein (12)

Protein homeostasis > protein storage > vegetative storage protein activities > acid phosphatase storage protein (12):
aur62033292-ra, aur62033293-ra, aur62021376-ra, aur62021375-ra, aur62031949-ra, aur62006442-ra, aur62033291-ra, aur62041372-ra, aur62002239-ra, aur62015451-ra, aur62029795-ra, aur62022235-ra
